Organism: Macaca mulatta

Ligands in cell-cell communication lists:
CXCL13: listed by ConnectomeDB2025; inferred from the human pair; PMID 9463416, 9486651

Receptor: CXCR5